Pathway: Phenylalanine, tyrosine and tryptophan biosynthesis - Cronobacter turicensis
KEGG pathway ctu00400
Organism: Cronobacter turicensis (Prokaryotes > Bacteria > Enterobacteria > Cronobacter)
Projected from a reference pathway through KEGG orthologs, so not all of it need apply to this organism.
Class: Metabolism > Amino acid metabolism

[Shikimate pathway, phosphoenolpyruvate + erythrose-4P => chorismate (module M00022, complete in this genome)]
(1) Phosphoenolpyruvate + D-Erythrose 4-phosphate => 2-Dehydro-3-deoxy-D-arabino-heptonate 7-phosphate. Phosphoenolpyruvate + D-Erythrose 4-phosphate + H2O <=> 2-Dehydro-3-deoxy-D-arabino-heptonate 7-phosphate + Orthophosphate (R01826, EC 2.5.1.54). Catalysed by 3-deoxy-7-phosphoheptulonate synthase: aroG (CTU_13540), aroH (CTU_18610), aroF (CTU_31900).
(2) 2-Dehydro-3-deoxy-D-arabino-heptonate 7-phosphate => 3-Dehydroquinate. 2-Dehydro-3-deoxy-D-arabino-heptonate 7-phosphate <=> 3-Dehydroquinate + Orthophosphate (R03083, EC 4.2.3.4). Catalysed by 3-dehydroquinate synthase: aroB (CTU_38980).
(3) 3-Dehydroquinate <=> 3-Dehydroshikimate. 3-Dehydroquinate <=> 3-Dehydroshikimate + H2O (R03084, EC 4.2.1.10). Catalysed by 3-dehydroquinate dehydratase II: aroQ (CTU_03340).
(4) 3-Dehydroshikimate <=> Shikimate. Shikimate + NADP+ <=> 3-Dehydroshikimate + NADPH + H+ (R02413, EC 1.1.1.25). Catalysed by shikimate dehydrogenase: aroE (CTU_38090).
(5) Shikimate => Shikimate 3-phosphate. ATP + Shikimate <=> ADP + Shikimate 3-phosphate (R02412, EC 2.7.1.71). Catalysed by shikimate kinase: aroL (CTU_09660), aroK (CTU_38990).
(6) Shikimate 3-phosphate <=> 5-O-(1-Carboxyvinyl)-3-phosphoshikimate. Phosphoenolpyruvate + Shikimate 3-phosphate <=> Orthophosphate + 5-O-(1-Carboxyvinyl)-3-phosphoshikimate (R03460, EC 2.5.1.19). Catalysed by 3-phosphoshikimate 1-carboxyvinyltransferase: aroA (CTU_15140).
(7) 5-O-(1-Carboxyvinyl)-3-phosphoshikimate => Chorismate. 5-O-(1-Carboxyvinyl)-3-phosphoshikimate <=> Chorismate + Orthophosphate (R01714, EC 4.2.3.5). Catalysed by chorismate synthase: aroC (CTU_29580).

[Phenylalanine biosynthesis, chorismate => phenylpyruvate => phenylalanine (module M00024, complete in this genome)]
(1) Chorismate <=> Prephenate (R01715, EC 5.4.99.5). Catalysed by chorismate mutase / prephenate dehydratase: pheA (CTU_31870); chorismate mutase / prephenate dehydrogenase: tyrA (CTU_31890).
(2) Prephenate => Phenylpyruvate. Prephenate <=> Phenylpyruvate + H2O + CO2 (R01373, EC 4.2.1.51). Catalysed by chorismate mutase / prephenate dehydratase: pheA.
(3) Phenylpyruvate <=> L-Phenylalanine. L-Phenylalanine + 2-Oxoglutarate <=> Phenylpyruvate + L-Glutamate (R00694, EC 2.6.1.1, 2.6.1.57, 2.6.1.9). Catalysed by aspartate aminotransferase: aspC (CTU_15360); histidinol-phosphate aminotransferase: hisC (CTU_27180); aromatic-amino-acid transaminase: tyrB (CTU_37610).

[Tyrosine biosynthesis, chorismate => HPP => tyrosine (module M00025, complete in this genome)]
(1) Chorismate <=> Prephenate. Reaction R01715 (pheA, tyrA), as in step 1 of module M00024.
(2) Prephenate <=> 3-(4-Hydroxyphenyl)pyruvate. Prephenate + NAD+ <=> 3-(4-Hydroxyphenyl)pyruvate + CO2 + NADH + H+ (R01728, EC 1.3.1.12). Catalysed by chorismate mutase / prephenate dehydrogenase: tyrA.
(3) 3-(4-Hydroxyphenyl)pyruvate <=> L-Tyrosine. L-Tyrosine + 2-Oxoglutarate <=> 3-(4-Hydroxyphenyl)pyruvate + L-Glutamate (R00734, EC 2.6.1.1, 2.6.1.57, 2.6.1.9). Catalysed by aspartate aminotransferase: aspC; histidinol-phosphate aminotransferase: hisC; aromatic-amino-acid transaminase: tyrB.

[Tryptophan biosynthesis, chorismate => tryptophan (module M00023, partly present)]
(1) Chorismate => Anthranilate. Chorismate + Ammonia <=> Anthranilate + Pyruvate + H2O (R00985, EC 4.1.3.27). Catalysed by anthranilate synthase component I: trpE (CTU_23560). Alternatively: Chorismate + L-Glutamine <=> Anthranilate + Pyruvate + L-Glutamate (R00986, EC 4.1.3.27). Catalysed by anthranilate synthase component I: trpE.
(2) Anthranilate <=> N-(5-Phospho-D-ribosyl)anthranilate. N-(5-Phospho-D-ribosyl)anthranilate + Diphosphate <=> Anthranilate + 5-Phospho-alpha-D-ribose 1-diphosphate (R01073, EC 2.4.2.18). Catalysed by anthranilate phosphoribosyltransferase: trpD (CTU_23570).
(3) N-(5-Phospho-D-ribosyl)anthranilate <=> 1-(2-Carboxyphenylamino)-1-deoxy-D-ribulose 5-phosphate (R03509, EC 5.3.1.24). Catalysed by indole-3-glycerol phosphate synthase / phosphoribosylanthranilate isomerase: trpC (CTU_23580).
(4) 1-(2-Carboxyphenylamino)-1-deoxy-D-ribulose 5-phosphate <=> Indoleglycerol phosphate. 1-(2-Carboxyphenylamino)-1-deoxy-D-ribulose 5-phosphate <=> Indoleglycerol phosphate + CO2 + H2O (R03508, EC 4.1.1.48). Catalysed by indole-3-glycerol phosphate synthase / phosphoribosylanthranilate isomerase: trpC.
(5) Indoleglycerol phosphate <=> L-Tryptophan. L-Serine + Indoleglycerol phosphate <=> L-Tryptophan + D-Glyceraldehyde 3-phosphate + H2O (R02722, EC 4.2.1.20). Catalysed by tryptophan synthase alpha chain: trpA (CTU_23600); tryptophan synthase beta chain: trpB (CTU_23590).

[Further reactions]
Prephenate => L-Arogenate. Oxaloacetate + L-Arogenate <=> L-Aspartate + Prephenate (R01731, EC 2.6.1.57). Catalysed by aromatic-amino-acid transaminase: tyrB.
L-Arogenate => L-Phenylalanine. L-Arogenate <=> L-Phenylalanine + H2O + CO2 (R00691, EC 4.2.1.51). Catalysed by chorismate mutase / prephenate dehydratase: pheA.
Indoleglycerol phosphate <=> Indole. Indoleglycerol phosphate <=> Indole + D-Glyceraldehyde 3-phosphate (R02340, EC 4.2.1.20). Catalysed by tryptophan synthase alpha chain: trpA; tryptophan synthase beta chain: trpB.
Indole => L-Tryptophan. L-Serine + Indole <=> L-Tryptophan + H2O (R00674, EC 4.2.1.20). Catalysed by tryptophan synthase alpha chain: trpA; tryptophan synthase beta chain: trpB.

[Modules complete in this genome]
Shikimate pathway, phosphoenolpyruvate + erythrose-4P => chorismate (M00022)
Phenylalanine biosynthesis, chorismate => phenylpyruvate => phenylalanine (M00024)
Tyrosine biosynthesis, chorismate => HPP => tyrosine (M00025)
